EMBL GEMs Methylogaea oryzae JCM 16910: Cysteine Metabolism
Organism: Methylogaea oryzae JCM 16910
7 reactions and 8 genes.
The model file names no subsystems; reactions are grouped by the subsystem or pathway that their identifiers have in BiGG, VMH, KEGG or MetaCyc, so a group may be only a fragment of its pathway.

1. Sulfate adenyltransferase (SADT2), EC 2.7.7.4
   ATP + GTP + H2O + Sulfate → Adenosine 5'-phosphosulfate + GDP + Phosphate + Diphosphate  (cytosol)
   Genes: WP_054775010.1

2. Adenylyl-sulfate kinase (ADSK), EC 2.7.1.25
   Adenosine 5'-phosphosulfate + ATP → ADP + H+ + 3'-Phosphoadenylyl sulfate  (cytosol)
   Genes: WP_054772519.1 or WP_082411785.1

3. Phosphoadenylyl-sulfate reductase (thioredoxin) (PAPSR), EC 1.8.4.8
   3'-Phosphoadenylyl sulfate + Reduced thioredoxin → 2 H+ + Adenosine 3',5'-bisphosphate + Sulfite + Oxidized thioredoxin  (cytosol)
   Genes: WP_054773613.1

4. 3',5'-bisphosphate nucleotidase (BPNT), EC 3.1.3.7
   H2O + Adenosine 3',5'-bisphosphate → AMP + Phosphate  (cytosol)
   Genes: WP_054773611.1

5. Phosphoadenylyl-sulfate reductase (glutaredoxin) (PAPSR2), EC 1.8.4.8
   Glutaredoxin (reduced) + 3'-Phosphoadenylyl sulfate → Glutaredoxin (oxidized) + 2 H+ + Adenosine 3',5'-bisphosphate + Sulfite  (cytosol)
   Genes: WP_054774076.1

6. Serine O-acetyltransferase (SERAT), EC 2.3.1.30
   Acetyl-CoA + L-Serine ⇌ O-Acetyl-L-serine + CoA  (cytosol)
   Genes: WP_082411794.1

7. Cysteine synthase (CYSS), EC 2.5.1.65
   O-Acetyl-L-serine + Hydrogen sulfide → Acetate + L-Cysteine + H+  (cytosol)
   Genes: WP_054773323.1